Organism: Vaccinium macrocarpon
Source: MapMan bin assignment (PLAZA 5.0)

Scaffold component GANP/SAC3 (2):
vmacro08242 vmacro13780

Component PCID2/Thp1 (1):
vmacro17227

MapMan bin: RNA processing > messenger ribonucleoparticle (mRNP) export > TREX-2 mRNP trafficking complex
Identifier: 16.10.2
Parent bin: RNA processing > messenger ribonucleoparticle (mRNP) export
Child terms with annotated genes: RNA processing > messenger ribonucleoparticle (mRNP) export > TREX-2 mRNP trafficking complex > scaffold component GANP/SAC3 (2); RNA processing > messenger ribonucleoparticle (mRNP) export > TREX-2 mRNP trafficking complex > component PCID2/Thp1 (1)
